Trehalose biosynthesis in Flavobacterium kingsejongi

Class: Glycan biosynthesis. Proteins placed by automatic annotation (unreviewed entries).

Member: alpha,alpha-trehalose-phosphate synthase (UDP-forming) (EC 2.4.1.15). Genes: FK004_03780 (A0A2S1LKX0)
  D-glucose 6-phosphate + UDP-alpha-D-glucose = alpha,alpha-trehalose 6-phosphate + UDP + H(+) [RHEA:18889]
